Organism: Chlamydomonas reinhardtii
Source: MapMan bin assignment (PLAZA 5.0)

Genes assigned to this bin (1):
- CHLRE_07g334100v5 (uncharacterized protein)

MapMan bin: Vesicle trafficking > post-Golgi trafficking > coat protein recruiting > ARF-GTPase guanyl-nucleotide exchange > ARF-GEF factor (GBF)
Identifier: 22.3.2.2.1
Parent bin: Vesicle trafficking > post-Golgi trafficking > coat protein recruiting > ARF-GTPase guanyl-nucleotide exchange
